Amino acid metabolism > degradation > branched-chain amino acid > branched-chain alpha-keto acid dehydrogenase complex
Triticum turgidum, MapMan bin assignment (PLAZA 5.0)

Identifier: 4.2.7.2
Parent bin: Amino acid metabolism > degradation > branched-chain amino acid
Child terms with annotated genes: Amino acid metabolism > degradation > branched-chain amino acid > branched-chain alpha-keto acid dehydrogenase complex > E1 2-oxoisovalerate dehydrogenase subcomplex (4); Amino acid metabolism > degradation > branched-chain amino acid > branched-chain alpha-keto acid dehydrogenase complex > lipoamide acyltransferase component E2 (2); Amino acid metabolism > degradation > branched-chain amino acid > branched-chain alpha-keto acid dehydrogenase complex > dihydrolipoamide dehydrogenase component E3 (3)

Amino acid metabolism > degradation > branched-chain amino acid > branched-chain alpha-keto acid dehydrogenase complex > E1 2-oxoisovalerate dehydrogenase subcomplex (4):
TRITD4Bv1G024020, TRITD5Bv1G067050, TRITD6Av1G006880, TRITD6Bv1G010090

Amino acid metabolism > degradation > branched-chain amino acid > branched-chain alpha-keto acid dehydrogenase complex > lipoamide acyltransferase component E2 (2):
TRITD2Bv1G023030, TRITD2Av1G017370

Amino acid metabolism > degradation > branched-chain amino acid > branched-chain alpha-keto acid dehydrogenase complex > dihydrolipoamide dehydrogenase component E3 (3):
TRITD1Bv1G056570 TRITD1Av1G043470 TRITD1Bv1G025160
